Lipoprotein biosynthesis (signal peptide cleavage) in Maribacter aquivivus

Class: Protein modification. Proteins placed by automatic annotation (unreviewed entries).

Other members. Genes: lspA (SAMN04488007_0521, A0A1M6JSM9), lspA (SAMN04488007_2533, A0A1M6QYH3)
